Riboflavin metabolism in Prochlorococcus marinus str MIT 9107
Subsystem of EMBL GEMs Prochlorococcus marinus str MIT 9107, a genome-scale metabolic model of Prochlorococcus marinus str MIT 9107. It holds 3 reactions and 4 genes.
The model file names no subsystems; reactions are grouped by the subsystem or pathway that their identifiers have in BiGG, VMH, KEGG or MetaCyc, so a group may be only a fragment of its pathway.

reaction | equation | compartment | EC | gene rule | PMID
ACP1_FMN: ACP1 FMN | FMN + H2O -> Phosphate + Riboflavin | cytosol | 3.1.3.2 | WP_032513067.1 | -
GTPCII: GTP cyclohydrolase II | GTP + 3 H2O -> Formate + 2 H+ + Diphosphate + 2 5 Diamino 6 hydroxy 4 5 phosphoribosylamino pyrimidine | cytosol | - | WP_032514372.1 | -
DHPPDA: Diaminohydroxyphosphoribosylaminopyrimidine deaminase | H+ + H2O + 2 5 Diamino 6 hydroxy 4 5 phosphoribosylamino pyrimidine -> 5-Amino-6-(5'-phosphoribosylamino)uracil + Ammonium | cytosol | - | WP_032513060.1 or WP_032514735.1 | -

Genes: WP_032513067.1, WP_032513060.1, WP_032514735.1, WP_032514372.1